Transport, Outer Membrane in Devosia geojensis BD c194
Subsystem of EMBL GEMs Devosia geojensis BD c194, a genome-scale metabolic model of Devosia geojensis BD c194. It holds 13 reactions and 3 genes.
The model file names no subsystems; reactions are grouped by the subsystem or pathway that their identifiers have in BiGG, VMH, KEGG or MetaCyc, so a group may be only a fragment of its pathway.

- 2-Dehydro-D-gluconate [extracellular space] <=> 2-Dehydro-D-gluconate [periplasm]. Ketogluconate transport via diffusion  extracellular to periplasm, no gene assigned.
- 4-Hydroxybenzoate [extracellular space] <=> 4-Hydroxybenzoate [periplasm]. 4-Hydroxybenzoate transport (extracellular), encoded by WP_046109690.1.
- Catechol [extracellular space] <=> Catechol [periplasm]. Catechol transport via diffusion  extracellular to periplasm, no gene assigned.
- Chromate [extracellular space] <=> Chromate [periplasm]. Cromate transport via diffusion (extracellular to periplasm), encoded by WP_046109690.1.
- Fe-enterobactin [extracellular space] + H+ [periplasm] => H+ [cytosol] + Fe-enterobactin [periplasm]. Fe-enterobactin transport via ton system (extracellular), no gene assigned.
- Guanine [extracellular space] <=> Guanine [periplasm]. Guanine transport via diffusion (extracellular to periplasm), encoded by WP_046109690.1.
- Hexadecanoate (n-C16:0) [extracellular space] => Hexadecanoate (n-C16:0) [periplasm]. Hexadecanoate transport via facilitated irreversible diffusion (extracellular to periplasm), encoded by WP_083989026.1.
- Hexadecenoate (n-C16:1) [extracellular space] => Hexadecenoate (n-C16:1) [periplasm]. Hexadecenoate transport via facilitated irreversible diffusion (extracellular to periplasm), encoded by WP_083989026.1.
- 4-Hydroxyphenylacetate [extracellular space] <=> 4-Hydroxyphenylacetate [periplasm]. 4-hydroxyphenylacetate transport via diffusion (extracellular to periplasm), encoded by WP_052731826.1.
- Isobutyrate [extracellular space] <=> Isobutyrate [periplasm]. Isobutyrate transport via diffusion (extracellular to periplasm), encoded by WP_046109690.1.
- H+ [periplasm] + Salmochelin-S4-Fe-III [extracellular space] => H+ [cytosol] + Salmochelin-S4-Fe-III [periplasm]. Salmochelin S4 Fe III transport via ton system extracellular, no gene assigned.
- Toluene [extracellular space] <=> Toluene [periplasm]. Toluene  outer membrane porin transport, encoded by WP_046109690.1.
- Tetradecenoate (n-C14:1) [extracellular space] => Tetradecenoate (n-C14:1) [periplasm]. Tetradecenoate transport via facilitated irreversible diffusion (extracellular to periplasm), encoded by WP_083989026.1.

Genes: WP_046109690.1, WP_083989026.1, WP_052731826.1